Organism: Cyprinus carpio. Proteins placed by automatic annotation (unreviewed entries).

Member: sulfite oxidase (EC 1.8.3.1). Genes: ENSCCRG00010033979.1 (A0A8C1MJF6)
  sulfite + O2 + H2O = sulfate + H2O2 [RHEA:24600]

Pathway: sulfur metabolism (energy metabolism) in Cyprinus carpio.
